1-deoxy-D-xylulose 5-phosphate biosynthesis in Schumannella luteola

Class: Metabolic intermediate biosynthesis. Proteins placed by automatic annotation (unreviewed entries).

Sub-pathway: 1-deoxy-D-xylulose 5-phosphate from D-glyceraldehyde 3-phosphate and pyruvate
Step 1 of 1: 1-deoxy-D-xylulose-5-phosphate synthase (EC 2.2.1.7). Genes: dxs (BJ979_002510, A0A852YF06)
  D-glyceraldehyde 3-phosphate + pyruvate + H(+) = 1-deoxy-D-xylulose 5-phosphate + CO2 [RHEA:12605]
